# beta-Lactam resistance - Trichodesmium erythraeum
KEGG pathway ter01501
Organism: Trichodesmium erythraeum (Prokaryotes > Bacteria > Cyanobacteriota > Trichodesmium)
Projected from a reference pathway through KEGG orthologs, so not all of it need apply to this organism.
Class: Human Diseases > Drug resistance: antimicrobial

The beta-lactam antibiotics are the most widely used group of antibiotics, which exert their effect by interfering with the structural crosslinking of peptidoglycans in bacterial cell walls. Over the past decades, a rapid increase in the number of beta-lactam-resistant clinical isolates is observed. Bacterial resistance to beta-lactam antibiotics can be achieved by any of the following strategies: producing inactivating enzymes called beta-lactamases, altering the beta-lactam targets of penicillin-binding proteins (PBPs), reducing transport of beta-lactams into the periplasmic space via changes in porins, and using the mechanisms for exclusion of beta-lactams by way of efflux pumps. Resistance may result from intrinsic properties of organisms, through gene mutations, and through plasmid- and transposon-specified genes.

Interactions and regulation (reference wiring, genes placed by orthology)
Key: -> activation, -| inhibition, => induced expression, =| repressed expression, --- binding, -+- dissociation, ..> indirect effect, -/- lost interaction, ... state change.
Tery_3876 [penP]/Tery_2257 [penP] -| beta-Lactam antibiotics
beta-Lactam antibiotics -| Tery_0878 [mrcA]; Tery_2090 [mrdA]/Tery_3016 [mrdA]; Tery_1840 [ftsI]; Tery_0880 [acrB]

Genes
Tery_3725: Beta-N-acetylhexosaminidase [K01207; EC 3.2.1.52]
Tery_3876: beta-lactamase [K17836; EC 3.5.2.6]
Tery_2257: hypothetical protein [K17836; EC 3.5.2.6]
Tery_0880: transporter, hydrophobe/amphiphile efflux-1 (HAE1) family [K18138]
Tery_0878: penicillin-binding protein, 1A family [K05366; EC 2.4.99.28, 3.4.16.4]
Tery_2090: peptidoglycan glycosyltransferase [K05515; EC 3.4.16.4]
Tery_3016: peptidoglycan glycosyltransferase [K05515; EC 3.4.16.4]
Tery_1840: Peptidoglycan glycosyltransferase [K03587; EC 3.4.16.4]

Related pathways
Peptidoglycan biosynthesis
